Path2Models BMID000000140253: Inositol phosphate metabolism
Organism: Rahnella sp. (strain Y9602)
4 reactions and 3 genes.
The model assigns no subsystems; reactions are grouped by the KEGG pathway of their KEGG reaction, so a group may be only a fragment of its pathway. Arrows are two-way because the pipeline did not curate directions.

1. D-glyceraldehyde-3-phosphate aldose-ketose-isomerase (MNXR5115_i), EC 5.3.1.1
   glycerone phosphate ⇌ D-glyceraldehyde 3-phosphate  (intracellular)
   Genes: Rahaq_4322
   KEGG R01015

2. 1D-myo-Inositol 3-phosphate phosphohydrolase (MNXR3546_i), EC 3.1.3.25
   H2O + 1D-myo-inositol 3-phosphate(2-) ⇌ myo-inositol + phosphate  (intracellular)
   Genes: Rahaq_1033 or Rahaq_4042
   KEGG R01187

3. 1D-myo-Inositol 4-phosphate phosphohydrolase (MNXR3547_i), EC 3.1.3.25
   H2O + 1D-myo-inositol 4-phosphate(2-) ⇌ myo-inositol + phosphate  (intracellular)
   Genes: Rahaq_1033 or Rahaq_4042
   KEGG R01186

4. 1D-myo-Inositol 1-phosphate phosphohydrolase (MNXR3542_i), EC 3.1.3.25
   H2O + 1D-myo-inositol 1-phosphate(2-) ⇌ myo-inositol + phosphate  (intracellular)
   Genes: Rahaq_1033 or Rahaq_4042
   KEGG R01185

Genes: Rahaq_4322, Rahaq_1033, Rahaq_4042